Organism: Acidianus manzaensis. Proteins placed by automatic annotation (unreviewed entries).

Sub-pathway: L-leucine from 3-methyl-2-oxobutanoate
Step 2 of 4: 3-isopropylmalate dehydratase (EC 4.2.1.33). Genes: leuC (B6F84_01675, A0A1W6JX40), leuD (B6F84_01680, A0A1W6JX99)
  (2R,3S)-3-isopropylmalate = (2S)-2-isopropylmalate [RHEA:32287]

Pathway: L-leucine biosynthesis (amino-acid biosynthesis) in Acidianus manzaensis.
